Isopentenyl diphosphate biosynthesis via DXP pathway in Geodermatophilus amargosae

Class: Isoprenoid biosynthesis. Proteins placed by automatic annotation (unreviewed entries).

Sub-pathway: isopentenyl diphosphate from 1-deoxy-D-xylulose 5-phosphate
Step 1 of 6: 1-deoxy-D-xylulose-5-phosphate reductoisomerase (EC 1.1.1.267). Genes: dxr (SAMN05660657_02757, A0A1I7AHN4)
  2-C-methyl-D-erythritol 4-phosphate + NADP(+) = 1-deoxy-D-xylulose 5-phosphate + NADPH + H(+) [RHEA:13717]
Step 2 of 6: 2-C-methyl-D-erythritol 4-phosphate cytidylyltransferase (EC 2.7.7.60). Genes: ispD (SAMN05660657_00200, A0A1I6X824), ispD (SAMN05660657_00491, A0A1I6XFZ0)
  2-C-methyl-D-erythritol 4-phosphate + CTP + H(+) = 4-CDP-2-C-methyl-D-erythritol + diphosphate [RHEA:13429]
Step 3 of 6: 4-(cytidine 5'-diphospho)-2-C-methyl-D-erythritol kinase (EC 2.7.1.148). Genes: ispE (SAMN05660657_02494, A0A1I7A4N8)
  4-CDP-2-C-methyl-D-erythritol + ATP = 4-CDP-2-C-methyl-D-erythritol 2-phosphate + ADP + H(+) [RHEA:18437]
Step 4 of 6: 2-C-methyl-D-erythritol 2,4-cyclodiphosphate synthase (EC 4.6.1.12). Genes: ispF (SAMN05660657_00492, A0A1I6XFD1)
  4-CDP-2-C-methyl-D-erythritol 2-phosphate = 2-C-methyl-D-erythritol 2,4-cyclic diphosphate + CMP [RHEA:23864]
Step 5 of 6: (E)-4-hydroxy-3-methylbut-2-enyl-diphosphate synthase (flavodoxin) (EC 1.17.7.3). Genes: ispG (SAMN05660657_02755, A0A1I7AHE1)
  (2E)-4-hydroxy-3-methylbut-2-enyl diphosphate + oxidized [flavodoxin] + H2O + 2 H(+) = 2-C-methyl-D-erythritol 2,4-cyclic diphosphate + reduced [flavodoxin] [RHEA:43604]
Step 6 of 6: 4-hydroxy-3-methylbut-2-enyl diphosphate reductase (EC 1.17.7.4). Genes: ispH (SAMN05660657_02371, A0A1I7A047)
  dimethylallyl diphosphate + 2 oxidized [2Fe-2S]-[ferredoxin] + H2O = (2E)-4-hydroxy-3-methylbut-2-enyl diphosphate + 2 reduced [2Fe-2S]-[ferredoxin] + 2 H(+) [RHEA:24825]
  isopentenyl diphosphate + 2 oxidized [2Fe-2S]-[ferredoxin] + H2O = (2E)-4-hydroxy-3-methylbut-2-enyl diphosphate + 2 reduced [2Fe-2S]-[ferredoxin] + 2 H(+) [RHEA:24488]
